Organism: Arabidopsis thaliana
Source: PlantRegMap
Method: promoter scan with the factor's binding motif, no further support

Genes with the motif in their promoter (481):
AT1G62935, AT4G16745, AT1G09400, AT4G26350, AT2G28490, AT1G51055, AT5G36739, ACT9, AT4G36970, ENODL20, AT5G27010, AT5G41740, AT1G01453, PIMT2, ZEU1, FHY1, AT4G31690, AT3G15180, YUC8, AT3G25573, AT1G05240, AT3G23350, AT4G08730, GRF8, AT5G32597,
AT2G20760, LBD41, AT1G23052, MBF1A, AT1G51970, AT3G06280, AT3G55650, AT5G57080, AT3G21338, AT1G03660, AT1G12150, AT4G01270, AT1G33925, AT1G71370, AT5G38930, AT2G39790, AT1G50870, GATB, AT5G48710, AT5G14110, AT5G36450, AT3G58820, hemf2, AT1G51120, AT2G29220,
AT5G64110, AT5G04980, AT2G22650, AT1G51900, AT1G18980, AT1G02550, AT1G50100, UGT73C6, RGP3, AT2G23400, AT5G15570, AT4G05270, AT2G35430, AT2G37480, AT4G19570, p24delta5, AT4G00040, AT1G12855, AT1G23830, AT3G15430, AT5G61510, AT4G10507, AT2G32600, EC1.2, AT5G37140,
AT1G22290, AT4G33900, BZIP49, AT3G58877, AT2G15128, AT4G38560, AT5G34905, AT2G19700, AT4G33666, AT1G03990, MIOX2, AT5G37760, AT2G31410, AT5G38940, AT5G53960, AT4G05240, AT1G17910, ABCI16, AT5G36370, OCT5, SQS2, VDD, AT5G36500, AT5G12070, AT2G17660,
AT3G21781, AT3G14700, AT1G49405, AT2G32070, SK10, AT4G16015, PLL5, RLP47, AT5G13340, AT5G42410, AT1G21529, AT2G18193, ChiC, AT5G14690, AT5G36738, NAC071, AT5G36460, HEMA2, CPK5, AT5G33399, GAD5, AT2G34030, AT2G41473, AT5G07610, XTH17,
MOP10, NDA1, AT5G25420, AT5G36659, AT5G52780, ABCF2, AT5G26300, AT4G01023, CRP4, AT2G42670, AT1G05270, WRKY8, ASN3, AT5G03450, AT5G38250, AT1G23710, AT1G65120, AT1G28610, HEMA3, SCRL27, AT5G36360, AT3G02590, HT1, AT3G03510, AT3G44780,
AT1G32250, ABCC1, AT3G53980, AT2G29820, AT1G35330, AT3G03730, AT3G61035, AT2G21550, XIE, AT5G27020, AT3G63290, AT3G28610, AT2G33051, AT5G36520, AT3G14730, AGL86, AT2G15130, AT5G67200, MYB86, AT5G09770, AT3G53490, AT5G36550, AT5G63690, PHYB, AT5G44345,
AT5G42290, AT5G35660, AT1G72720, CYP86C2, AT3G46901, AT1G64020, PP2-A6, UBC29, AT5G52420, AT3G29830, MPK14, MIR822, AT4G01245, CPT, RLP27, AT3G13500, AT5G36662, AT1G03070, AT5G36350, XTH11, AT3G44783, CRK18, AT5G36657, AT1G27260, GRP16,
AT1G27270, AT1G52460, AT5G67640, AT4G00234, AT1G32920, AT1G09920, AT3G28500, AT5G38386, XTH18, AT2G34820, TAPX, PHB7, AT5G65240, AT5G06930, DPE1, AT3G05327, AT5G36661, AT1G26410, PUM22, AT3G02460, AT5G24040, AT2G21820, AO1, AT3G01830, CA2,
AT4G30872, AT1G56400, ATL1F, AT2G02890, AT3G15040, AT5G51260, AT2G10560, AT5G50230, AT2G18190, AT2G16460, AT5G60805, AT2G29300, AT1G51840, AT1G05615, MIR842, WRKY51, AT4G38781, AT3G27900, RLP36, AT4G09120, AT3G28950, AT1G09410, AT4G08740, AT5G36410, AT4G26170,
AT1G21470, PEX22, AT3G52350, AT2G19890, AT2G24420, BCAT3, AT1G23240, AT5G31412, AT1G67855, EIF4B2, AT2G24370, AT4G05260, UBP13, AT2G18330, AT5G39460, AT1G74410, GSTF12, ALIS5, AT2G30840, AGL55, AT4G19580, AT5G46105, AT2G37478, AT1G23100, AGL83,
LHB1B1, ATA27, LCR1, AT5G52880, AT2G36860, MAP1D, AT1G02540, GLP4, AT2G29250, AT4G18540, CYCP4;3, AT4G37409, AT1G52110, AT1G12850, AT3G17530, AT2G21230, AT3G14100, AT5G17970, AT3G09160, AT5G55210, RPL12-B, AT3G09330, AT3G42150, AT5G35690, AT3G32400,
AT4G38552, ALDH5F1, ATTPPA, AT3G18120, AT1G61880, AT5G64710, AT2G26450, NTL, AT1G22660, AT1G55210, AT4G09970, AT3G28510, AT3G06780, AT1G05670, AT1G65160, ARLA1C, PYR6, AT4G38790, SK42, HTA10, AT3G16851, AT3G18957, AT4G28330, AT5G36390, AT4G17940,
AT3G50290, AT5G13350, AT4G01180, AT1G28700, AT5G03580, AT2G24620, DBR1, AT1G57565, PHB5, AT3G17520, AT3G58300, AT3G04200, AT3G25960, AT5G36340, MES15, AT1G12160, AT1G23510, AT3G08620, AT1G52430, iPGAM1, AT5G36420, APO3, AT3G57020, FUT10, AT5G36658,
AT1G13195, AT2G42450, ALAAT2, URH2, AT1G48700, AT1G61360, DRT112, AT2G21830, AT4G39670, AT5G07600, CSLB01, CDC25, AT4G19820, AT1G03440, AT1G71280, AT1G26390, AT5G01075, ARPC3, AT1G33670, DOF4.7, AT2G33620, AT5G52540, AT5G56370, AT5G18090, AT3G10986,
U6-29, AT2G40710, AT4G17270, MEE66, AT2G43960, AT4G31398, AT4G40000, AT5G36380, AT1G55830, AT5G59930, AT4G22940, AT1G15840, CYCA3;3, AT3G42565, AT4G10010, ABCA6, AT3G58380, AT3G50674, AT5G64230, AT1G04171, AT4G29905, AT1G28630, AT1G65170, AT5G36320, AT5G65274,
AT2G29360, AT5G36400, DEG3, AT3G19508, AT5G36430, ROPGEF9, AT1G04540, AT3G11415, AT5G01881, AT3G60420, CYP71B2, ASHR2, AT5G53592, AT1G49900, AT1G20760, AT1G48953, MIR864, AT2G04680, AT5G25430, AT5G24050, AT1G77480, AT1G71290, AT2G01560, AT1G62170, SCRL1,
AT1G34580, AT3G24850, AT2G03610, AT1G13380, AT2G38150, AT5G36310, RR20, AT1G43010, AT2G37800, AT3G58210, AT2G05330, AT1G52990, AT5G36480, ABCI9, AT5G06970, AT5G36470, AT4G22820, TIM17-1, AT1G57690, ELF5A-3, AT3G15420, AT3G60340, AT4G05265, AT4G05540, SLD5,
AT4G38780, AT5G52490, ZIP4, AT3G01820, AT3G44755, AT3G24780, AT2G30550, AT5G03452, AT1G21990, MIR861, AT2G32380, AT4G22310, AT1G20750, AT1G21528, AT4G00780, AT1G78420, AT2G39782, AT3G03405, AT1G17960, AT2G22360, AT1G75720, AT2G39855, AT2G22660, ILL5, AT5G61940,
AT5G36540, AT5G36440, AT3G21790, AT3G05350, HO4, AT1G65150

Regulon: CUC3 targets
Transcription factor gene: AT1G76420
Family: NAC
Product: NAC (No Apical Meristem) domain transcriptional regulator superfamily protein
